RNA processing > RNA 3'-end processing > mRNA polyadenylation > Cleavage Factor I (CF-Im) complex > component CPFS6/CFIm68
Tripterygium wilfordii, MapMan bin assignment (PLAZA 5.0)

Identifier: 16.3.1.4.2
Parent bin: RNA processing > RNA 3'-end processing > mRNA polyadenylation > Cleavage Factor I (CF-Im) complex

Genes assigned to this bin (2):
- TWI38G1726
- TWI39G1150
